# Glycerophospholipid metabolism - Moraxella sp. FZFQ2102
KEGG pathway mora00564
Organism: Moraxella sp. FZFQ2102 (Prokaryotes > Bacteria > other Gammaproteobacteria > Moraxella)
The steps and any description are KEGG's general ones. This genome's genes are matched to them by orthology.
Class: Metabolism > Lipid metabolism

[Phosphatidylethanolamine (PE) biosynthesis, PA => PS => PE (module M00093, complete in this genome)]
(1) Phosphatidate => CDP-diacylglycerol. CTP + Phosphatidate <=> Diphosphate + CDP-diacylglycerol (R01799, EC 2.7.7.41). Catalysed by phosphatidate cytidylyltransferase: NGM44_09000.
(2) CDP-diacylglycerol => Phosphatidylserine. CDP-diacylglycerol + L-Serine <=> CMP + Phosphatidylserine (R01800, EC 2.7.8.8). Catalysed by CDP-diacylglycerol---serine O-phosphatidyltransferase: pssA (NGM44_07520).
(3) Phosphatidylserine => Phosphatidylethanolamine. Phosphatidylserine <=> Phosphatidylethanolamine + CO2 (R02055, EC 4.1.1.65). Catalysed by phosphatidylserine decarboxylase: asd (NGM44_04085).

[Further reactions]
- 1,2-Diacyl-sn-glycerol => Phosphatidate. ATP + 1,2-Diacyl-sn-glycerol <=> ADP + Phosphatidate (R02240, EC 2.7.1.107). Catalysed by diacylglycerol kinase (ATP): NGM44_09440.
- Phosphatidylcholine => 1-Acyl-sn-glycero-3-phosphocholine. Phosphatidylcholine + H2O <=> 1-Acyl-sn-glycero-3-phosphocholine + Fatty acid (R01315, EC 3.1.1.4). Catalysed by phospholipase A1/A2: NGM44_02315.
- Phosphatidylcholine => 2-Acyl-sn-glycero-3-phosphocholine. Phosphatidylcholine + H2O <=> 2-Acyl-sn-glycero-3-phosphocholine + Fatty acid (R01316, EC 3.1.1.32). Catalysed by phospholipase A1/A2: NGM44_02315.
- sn-Glycerol 3-phosphate <=> Glycerone phosphate. sn-Glycerol 3-phosphate + NAD+ <=> Glycerone phosphate + NADH + H+ (R00842, EC 1.1.1.94). Catalysed by glycerol-3-phosphate dehydrogenase (NAD(P)+): NGM44_00700.
- sn-Glycerol 3-phosphate <=> Glycerone phosphate. sn-Glycerol 3-phosphate + NADP+ <=> Glycerone phosphate + NADPH + H+ (R00844, EC 1.1.1.94). Catalysed by glycerol-3-phosphate dehydrogenase (NAD(P)+): NGM44_00700.
- sn-Glycerol 3-phosphate => 1-Acyl-sn-glycerol 3-phosphate. sn-Glycerol 3-phosphate + Acyl-CoA <=> 1-Acyl-sn-glycerol 3-phosphate + CoA (R00851, EC 2.3.1.15). Catalysed by glycerol-3-phosphate O-acyltransferase: plsB (NGM44_05705).
- Phosphatidylserine => 2-Acyl-sn-glycero-3-phosphoserine. Phosphatidylserine + H2O <=> 2-Acyl-sn-glycero-3-phosphoserine + Fatty acid (R04034, EC 3.1.1.32). Catalysed by phospholipase A1/A2: NGM44_02315.
- Phosphatidylethanolamine => 1-Acyl-sn-glycero-3-phosphoethanolamine. Phosphatidylethanolamine + H2O <=> 1-Acyl-sn-glycero-3-phosphoethanolamine + Fatty acid (R02053, EC 3.1.1.4). Catalysed by phospholipase A1/A2: NGM44_02315.
- Phosphatidylethanolamine => 2-Acyl-sn-glycero-3-phosphoethanolamine. Phosphatidylethanolamine + H2O <=> 2-Acyl-sn-glycero-3-phosphoethanolamine + Fatty acid (R02054, EC 3.1.1.32). Catalysed by phospholipase A1/A2: NGM44_02315.
- CDP-diacylglycerol => Phosphatidylglycerophosphate. CDP-diacylglycerol + sn-Glycerol 3-phosphate <=> CMP + Phosphatidylglycerophosphate (R01801, EC 2.7.8.5). Catalysed by CDP-diacylglycerol---glycerol-3-phosphate 3-phosphatidyltransferase: pgsA (NGM44_06575).
- Phosphatidylglycerophosphate => Phosphatidylglycerol. Phosphatidylglycerophosphate + H2O <=> Phosphatidylglycerol + Orthophosphate (R02029, EC 3.1.3.27). Catalysed by phosphatidylglycerophosphatase A: NGM44_03400.
- Phosphatidylglycerol => Cardiolipin. Phosphatidylglycerol + Phosphatidylethanolamine <=> Cardiolipin + Ethanolamine (R11062, EC 2.7.8.-). Catalysed by cardiolipin synthase C: NGM44_00665.

[Modules complete in this genome]
- Phosphatidylethanolamine (PE) biosynthesis, PA => PS => PE (M00093)
